Citric Acid Cycle in Maledivibacter halophilus M1
Subsystem of EMBL GEMs Maledivibacter halophilus M1, a genome-scale metabolic model of Maledivibacter halophilus M1. It holds 7 reactions and 9 genes.
The model file names no subsystems; reactions are grouped by the subsystem or pathway that their identifiers have in BiGG, VMH, KEGG or MetaCyc, so a group may be only a fragment of its pathway.

1. Fumarase, EC 4.2.1.2
   Fumarate + H2O <-> L-Malate  (cytosol)
   Genes: WP_079493653.1 and WP_079493655.1

2. Succinate dehydrogenase, EC 1.3.5.1
   FADH2 + Fumarate -> FAD + Succinate  (cytosol)
   Genes: WP_079495607.1 or WP_079495635.1

3. Aconitase, EC 4.2.1.3
   Citrate <-> Isocitrate  (cytosol)
   Genes: WP_079490871.1

4. Aconitase (half-reaction B, Isocitrate hydro-lyase), EC 4.2.1.3
   Cis-Aconitate + H2O <-> Isocitrate  (cytosol)
   Genes: WP_079490871.1

5. Aconitase (half-reaction A, Citrate hydro-lyase), EC 4.2.1.3
   Citrate <-> Cis-Aconitate + H2O  (cytosol)
   Genes: WP_079490871.1

6. Citrate lyase, EC 4.1.3.6
   Citrate -> Acetate + Oxaloacetate  (cytosol)
   Genes: WP_079489870.1 and WP_079489871.1 and WP_079489873.1

7. Citrate synthase, EC 2.3.3.3
   Acetyl-CoA + H2O + Oxaloacetate -> Citrate + CoA + H+  (cytosol)
   Genes: WP_079490873.1

Genes: WP_079490871.1, WP_079489870.1, WP_079489871.1, WP_079489873.1, WP_079490873.1, WP_079493653.1, WP_079493655.1, WP_079495607.1, WP_079495635.1